Transport, Vacuolar in Arsenicicoccus sp. oral taxon 190
Subsystem of KBase model GCF_001189535.1, a genome-scale metabolic model of Arsenicicoccus sp. oral taxon 190. It holds 3 reactions and 2 genes.
The model file names no subsystems; reactions are grouped by the subsystem or pathway that their identifiers have in BiGG, VMH, KEGG or MetaCyc, so a group may be only a fragment of its pathway.

1. H2Ot5
   H2O [cytosol] => H2O [extracellular space]

2. GLUt2
   L-Glutamate [extracellular space] + H+ [extracellular space] <=> L-Glutamate [cytosol] + H+ [cytosol]
   Genes: ADJ73_RS04490

3. L-lysine transport out via proton antiport reversible
   L-Lysine [cytosol] + H+ [extracellular space] <=> L-Lysine [extracellular space] + H+ [cytosol]
   Genes: ADJ73_RS02825

Genes: ADJ73_RS04490, ADJ73_RS02825